Organism: Candidatus Moranbacteria bacterium, genome GCA_016699385.1 (Other_Bacteria); 3 of 10 orthologous groups of one pathway present.

- PorA, Pyruvate:ferredoxin oxidoreductase or related 2-oxoacid:ferredoxin oxidoreductase, alpha subunit (COG0674; EC 1.2.7.1): IPJ67_05020 (QQR77459.1, 569 aa)
- PorB, Pyruvate:ferredoxin oxidoreductase or related 2-oxoacid:ferredoxin oxidoreductase, beta subunit (COG1013; EC 1.2.7.1): IPJ67_05025 (QQR77460.1, 288 aa)
- PorG, Pyruvate:ferredoxin oxidoreductase or related 2-oxoacid:ferredoxin oxidoreductase, gamma subunit (COG1014; EC 1.2.7.1): IPJ67_05020 (QQR77459.1, 569 aa)
Not found in this genome: AcoB (COG0022), AceF (COG0508), AcoA (COG1071), PorD (COG1144), PflD (COG1882), AceE (COG2609), PDC1 (COG3961)

Pathway or system: Pyruvate oxidation.
